A KEGG organism pathway
Organism: Gordonia rubripertincta (Prokaryotes > Bacteria > Actinomycetota > Gordonia)
Derived from the reference map by orthology, which does not show that the pathway is active here.

Reactions
  Succinate + Quinone => Fumarate + Hydroquinone. Quinone + Succinate <=> Hydroquinone + Fumarate (R02164, EC 1.3.5.1). Catalysed by succinate dehydrogenase flavoprotein subunit: sdhA1 (GCWB2_08730), sdhA2 (GCWB2_10040); succinate dehydrogenase iron-sulfur subunit: sdhB (GCWB2_08725), frdB (GCWB2_10045); succinate dehydrogenase cytochrome b subunit: GCWB2_08740; succinate dehydrogenase membrane anchor subunit: GCWB2_08735.
  Ubiquinone + NADH + H+ => Ubiquinol + NAD+. Ubiquinone + NADH + H+ + 4 H+ <=> Ubiquinol + NAD+ + 4 H+ (R11945, EC 7.1.1.2). Catalysed by NADH-quinone oxidoreductase subunit A: ndhC (GCWB2_01470); NADH-quinone oxidoreductase subunit B: nqo6 (GCWB2_01465); NADH-quinone oxidoreductase subunit C: nuoC1 (GCWB2_01460); NADH-quinone oxidoreductase subunit D: nqo5 (GCWB2_01455); NADH-quinone oxidoreductase subunit F: nqo4 (GCWB2_01450); NADH-quinone oxidoreductase subunit G: nqo3 (GCWB2_01445); NADH-quinone oxidoreductase subunit H: nqo2 (GCWB2_01440); NADH-quinone oxidoreductase subunit I: nqo1 (GCWB2_01435); NADH-quinone oxidoreductase subunit J: nuoJ (GCWB2_01430); NADH-quinone oxidoreductase subunit K: GCWB2_01425; NADH-quinone oxidoreductase subunit L: GCWB2_01420; NADH-quinone oxidoreductase subunit M: nuoM (GCWB2_01415); NADH-quinone oxidoreductase subunit N: nuoN (GCWB2_01410).

Other genes on the map
  ndh (GCWB2_08965): NADH dehydrogenase [K03885; EC 1.6.5.9]
  GCWB2_10810: NADH dehydrogenase-like protein [K03885; EC 1.6.5.9]
  GCWB2_15585: NADH dehydrogenase-like protein [K03885; EC 1.6.5.9]
  aioB (GCWB2_15850): Arsenite oxidase subunit AioB precursor [K03890; EC 7.1.1.8]
  petB (GCWB2_15855): Cytochrome b6 [K03891; EC 7.1.1.8]
  qcrC (GCWB2_15845): Menaquinol-cytochrome c reductase cytochrome c subunit [K03889; EC 7.1.1.8]
  ctaB (GCWB2_13430): Protoheme IX farnesyltransferase [K02257; EC 2.5.1.141]
  ctaF (GCWB2_15865): Cytochrome c oxidase polypeptide 4 [K27109; EC 7.1.1.9]
  ctaE2 (GCWB2_15840): Cytochrome c oxidase subunit 3 [K02276; EC 7.1.1.9]
  ctaD (GCWB2_17070): Cytochrome c oxidase subunit 1 [K02274; EC 7.1.1.9]
  ctaC (GCWB2_15870): Cytochrome c oxidase subunit 2 precursor [K02275; EC 7.1.1.9]
  ctaA (GCWB2_13415): Heme A synthase [K02259; EC 1.17.99.9]
  appC (GCWB2_04480): Cytochrome bd-II ubiquinol oxidase subunit 1 [K00425; EC 7.1.1.7]
  cydB (GCWB2_04485): Cytochrome bd-I ubiquinol oxidase subunit 2 [K00426; EC 7.1.1.7]
  atpA (GCWB2_09405): ATP synthase subunit alpha [K02111; EC 7.1.2.2, 7.2.2.1]
  atpD (GCWB2_09415): ATP synthase subunit beta [K02112; EC 7.1.2.2, 7.2.2.1]
  atpG (GCWB2_09410): ATP synthase gamma chain [K02115]
  atpFH (GCWB2_09400): ATP synthase subunit b-delta [K02109, K02113]
  atpC (GCWB2_09420): ATP synthase epsilon chain [K02114]
  atpB (GCWB2_09385): ATP synthase subunit a [K02108]
  atpF (GCWB2_09395): ATP synthase subunit b [K02109]
  GCWB2_09390: F0F1 ATP synthase subunit C [K02110]
  ppa (GCWB2_20190): Inorganic pyrophosphatase [K01507; EC 3.6.1.1]
  ppaC (GCWB2_13105): putative manganese-dependent inorganic pyrophosphatase [K15986; EC 3.6.1.1]
  ppk (GCWB2_16725): Polyphosphate kinase [K00937; EC 2.7.4.1]
  GCWB2_10665: Polyphosphate kinase 2 (PPK2) [K22468; EC 2.7.4.34]
  GCWB2_03410: Polyphosphate kinase 2 (PPK2) [K22468; EC 2.7.4.34]

The pathway described above: Oxidative phosphorylation - Gordonia rubripertincta
KEGG pathway gru00190
Class: Metabolism > Energy metabolism

Modules complete in this genome
  Succinate dehydrogenase, prokaryotes (M00149)
  Cytochrome bc1 complex respiratory unit (M00151)
  Cytochrome c oxidase, prokaryotes (M00155)
  F-type ATPase, prokaryotes and chloroplasts (M00157)
